A KEGG organism pathway
Organism: Marilutibacter maris (Prokaryotes > Bacteria > other Gammaproteobacteria > Marilutibacter)
Derived from the reference map by orthology, which does not show that the pathway is active here.

Reactions
* 5-Carboxy-2-pentenoyl-CoA => (3S)-3-Hydroxyadipyl-CoA. 5-Carboxy-2-pentenoyl-CoA + H2O <=> (3S)-3-Hydroxyadipyl-CoA (R06942, EC 4.2.1.17). Catalysed by 3-hydroxyacyl-CoA dehydrogenase / enoyl-CoA hydratase / 3-hydroxybutyryl-CoA epimerase: C9I47_1279.
* (3S)-3-Hydroxyadipyl-CoA => 3-Oxoadipyl-CoA. (3S)-3-Hydroxyadipyl-CoA + NAD+ <=> 3-Oxoadipyl-CoA + NADH + H+ (R06941, EC 1.1.1.35). Catalysed by 3-hydroxyacyl-CoA dehydrogenase / enoyl-CoA hydratase / 3-hydroxybutyryl-CoA epimerase: C9I47_1279.

The pathway described above: Caprolactam degradation - Marilutibacter maris
KEGG pathway lmb00930
Class: Metabolism > Xenobiotics biodegradation and metabolism
